EMBL GEMs Lactobacillus pasteurii DSM 23907 CRBIP 24 76 type strain CRBIP 24 76: Cofactor and Prosthetic Group Biosynthesis
Organism: Lactobacillus pasteurii DSM 23907 CRBIP 24 76 type strain CRBIP 24 76
67 reactions and 45 genes.
The model file names no subsystems; reactions are grouped by the subsystem or pathway that their identifiers have in BiGG, VMH, KEGG or MetaCyc, so a group may be only a fragment of its pathway.

reaction | equation | compartment | EC | gene rule | PMID
BTS3r: Biotin synthase | Dethiobiotin + 2 Sulfur <=> Biotin + Hydrogen sulfide | cytosol | 2.8.1.6 | - | -
DB4PS: 3,4-Dihydroxy-2-butanone-4-phosphate synthase | D-Ribulose 5-phosphate => 3,4-dihydroxy-2-butanone 4-phosphate + Formate + H+ | cytosol | 4.1.99.12 | WP_009560070.1 | -
RBFSa: Riboflavin synthase | 4-(1-D-Ribitylamino)-5-aminouracil + 3,4-dihydroxy-2-butanone 4-phosphate => 6,7-Dimethyl-8-(1-D-ribityl)lumazine + 2 H2O + Phosphate | cytosol | 2.5.1.78 | WP_009560069.1 or WP_009560071.1 or (WP_009560069.1 and WP_009560071.1) | -
RBFSb: Riboflavin synthase | 2 6,7-Dimethyl-8-(1-D-ribityl)lumazine => 4-(1-D-Ribitylamino)-5-aminouracil + Riboflavin | cytosol | 2.5.1.9 | WP_009560069.1 or WP_009560071.1 or (WP_009560069.1 and WP_009560071.1) | -
FLVR: Flavin reductase | H+ + NADPH + Riboflavin => NADP+ + Reduced riboflavin | cytosol | 1.5.1.41 | WP_009559510.1 | -
RBFK: Riboflavin kinase | ATP + Riboflavin => ADP + FMN + H+ | cytosol | 2.7.1.26 | WP_009560236.1 | -
FMNAT: FMN adenylyltransferase | ATP + FMN + H+ => FAD + Diphosphate | cytosol | 2.7.7.2 | WP_009560236.1 | -
FMNRx: FMN reductase | FMN + H+ + NADH => Reduced FMN + NAD+ | cytosol | 1.5.1.42 | WP_009560580.1 or WP_040537213.1 | -
FMNRx2: FMN reductase | FMN + H+ + NADPH => Reduced FMN + NADP+ | cytosol | 1.5.1.39 | WP_040537213.1 | -
DHFS: Dihydrofolate synthase | ATP + Dihydropteroate + L-Glutamate => ADP + 7,8-Dihydrofolate + H+ + Phosphate | cytosol | 6.3.2.17 | WP_009559991.1 | -
DHFR: Dihydrofolate reductase | 7,8-Dihydrofolate + H+ + NADPH <=> NADP+ + 5,6,7,8-Tetrahydrofolate | cytosol | 1.5.1.3 | WP_009560207.1 | -
E4PD: Erythrose 4-phosphate dehydrogenase | D-Erythrose 4-phosphate + H2O + NAD+ <=> 4-Phospho-D-erythronate + 2 H+ + NADH | cytosol | 1.2.1.72 | - | -
PERD: Erythronate 4-phosphate (4per) dehydrogenase | 4-Phospho-D-erythronate + NAD+ <=> H+ + NADH + 2-Oxo-3-hydroxy-4-phosphobutanoate | cytosol | 1.1.1.290 | - | -
OHPBAT: O-Phospho-4-hydroxy-L-threonine:2-oxoglutarate aminotransferase | L-Glutamate + 2-Oxo-3-hydroxy-4-phosphobutanoate <=> 2-Oxoglutarate + O-Phospho-4-hydroxy-L-threonine | cytosol | 2.6.1.52 | - | -
PDX5PS: Pyridoxine 5'-phosphate synthase | 1-deoxy-D-xylulose 5-phosphate + NAD+ + O-Phospho-4-hydroxy-L-threonine => CO2 + H+ + 2 H2O + NADH + Pyridoxine 5'-phosphate + Phosphate | cytosol | - | - | -
PDX5PO2: Pyridoxine 5'-phosphate oxidase (anaerboic | NAD+ + Pyridoxine 5'-phosphate => H+ + NADH + Pyridoxal 5'-phosphate | cytosol | - | - | -
ALATA_D2: D-alanine transaminase | D-Alanine + Pyridoxal 5'-phosphate => Pyridoxamine 5'-phosphate + Pyruvate | cytosol | - | WP_009558821.1 | -
HYPOE: Hypothetical enyme | H2O + Pyridoxamine 5'-phosphate => Phosphate + Pyridoxamine | cytosol | 3.1.3.74 | WP_009559824.1 | -
PYAM5PO: Pyridoxamine 5'-phosphate oxidase | H2O + O2 + Pyridoxamine 5'-phosphate => Hydrogen peroxide + Ammonium + Pyridoxal 5'-phosphate | cytosol | 1.4.3.5 | - | -
ALATA_L2: Alanine transaminase | L-Alanine + Pyridoxal 5'-phosphate => Pyridoxamine 5'-phosphate + Pyruvate | cytosol | - | WP_009558821.1 | -
DXPS: 1-deoxy-D-xylulose 5-phosphate synthase | Glyceraldehyde 3-phosphate + H+ + Pyruvate => CO2 + 1-deoxy-D-xylulose 5-phosphate | cytosol | 2.2.1.7 | - | -
PYDXPP: Pyridoxal 5-phosphate phosphatase | H2O + Pyridoxal 5'-phosphate => Phosphate + Pyridoxal | cytosol | 3.1.3.74 | WP_009559006.1 or WP_009559304.1 or WP_009559467.1 or WP_009559824.1 or WP_009559922.1 or WP_009559961.1 or WP_009560452.1 | -
PYDXK: Pyridoxal kinase | ATP + Pyridoxal => ADP + H+ + Pyridoxal 5'-phosphate | cytosol | 2.7.1.35 | - | -
PDXPP: Pyridoxine 5-phosphate phosphatase | H2O + Pyridoxine 5'-phosphate => Phosphate + Pyridoxine | cytosol | 3.1.3.74 | WP_009559006.1 or WP_009559304.1 or WP_009559824.1 or WP_009560452.1 | -
FE3Ri: Fe(III) reduction | FADH2 + 2 Fe3+ => FAD + 2 Fe2+ + 2 H+ | cytosol | - | - | -
GTPCI: GTP cyclohydrolase I | GTP + H2O => 2-Amino-4-hydroxy-6-(erythro-1,2,3-trihydroxypropyl)dihydropteridine triphosphate + Formate + H+ | cytosol | 3.5.4.16 | - | -
DNTPPA: Dihydroneopterin triphosphate pyrophosphatase | 2-Amino-4-hydroxy-6-(erythro-1,2,3-trihydroxypropyl)dihydropteridine triphosphate + H2O => Dihydroneopterin monophosphate + H+ + Diphosphate | cytosol | 3.6.1.67 | WP_009559403.1 | -
DNMPPA: Dihydroneopterin monophosphate dephosphorylase | Dihydroneopterin monophosphate + H2O => Dihydroneopterin + Phosphate | cytosol | 3.6.1.- | WP_009559403.1 | -
GTPCII2: GTP cyclohydrolase II (25drapp) | GTP + 3 H2O => 2,5-Diamino-6-(ribosylamino)-4-(3H)-pyrimidinone 5'-phosphate + Formate + 2 H+ + Diphosphate | cytosol | 3.5.4.25 | WP_009560070.1 | -
DHPPDA2: Diaminohydroxyphosphoribosylaminopryrimidine deaminase (25drapp) | 2,5-Diamino-6-(ribosylamino)-4-(3H)-pyrimidinone 5'-phosphate + H+ + H2O => 5-Amino-6-(5'-phosphoribosylamino)uracil + Ammonium | cytosol | 3.5.4.26 | - | -
APRAUR: 5-amino-6-(5-phosphoribosylamino)uracil reductase | 5-Amino-6-(5'-phosphoribosylamino)uracil + H+ + NADPH => 5-Amino-6-(5'-phosphoribitylamino)uracil + NADP+ | cytosol | 1.1.1.193 | WP_009560068.1 or (WP_009560069.1 and WP_009560071.1) | -
PMDPHT: Pyrimidine phosphatase | 5-Amino-6-(5'-phosphoribitylamino)uracil + H2O => 4-(1-D-Ribitylamino)-5-aminouracil + Phosphate | cytosol | 3.1.3.- | WP_009560069.1 and WP_009560071.1 | -
GTPDPK: GTP diphosphokinase | ATP + GTP => AMP + Guanosine 3'-diphosphate 5'-triphosphate + H+ | cytosol | 2.7.6.5 | WP_009560172.1 or WP_009560509.1 | -
GDPTPDP: Guanosine 3'-diphosphate 5'-triphosphate 3'-diphosphatase | Guanosine 3'-diphosphate 5'-triphosphate + H2O => GTP + Diphosphate | cytosol | 3.1.7.2 | - | -
HETZK: Hydroxyethylthiazole kinase | 4-Methyl-5-(2-hydroxyethyl)-thiazole + ATP => 4-Methyl-5-(2-phosphoethyl)-thiazole + ADP + H+ | cytosol | 2.7.1.50 | WP_009559014.1 | -
TMPPP: Thiamine-phosphate diphosphorylase | 2-Methyl-4-amino-5-hydroxymethylpyrimidine diphosphate + 4-Methyl-5-(2-phosphoethyl)-thiazole + H+ => Diphosphate + Thiamin monophosphate | cytosol | 2.5.1.3 | WP_009559012.1 | -
TMPK: Thiamine-phosphate kinase | ATP + Thiamin monophosphate => ADP + Thiamine diphosphate | cytosol | 2.7.4.16 | - | -
HMPK1: Hydroxymethylpyrimidine kinase (ATP) | 4-Amino-5-hydroxymethyl-2-methylpyrimidine + ATP => 4-Amino-2-methyl-5-phosphomethylpyrimidine + ADP + H+ | cytosol | 2.7.1.49 | WP_009559013.1 or WP_009559372.1 | -
PMPK: Phosphomethylpyrimidine kinase | 4-Amino-2-methyl-5-phosphomethylpyrimidine + ATP => 2-Methyl-4-amino-5-hydroxymethylpyrimidine diphosphate + ADP | cytosol | 2.7.4.7 | WP_009558931.1 or WP_009559013.1 or WP_009559372.1 | -
2MAHMP: 2-Methyl-4-amino-5-hydroxymethylpyrimidine diphosphatase | 2-Methyl-4-amino-5-hydroxymethylpyrimidine diphosphate + H2O => 4-Amino-2-methyl-5-phosphomethylpyrimidine + H+ + Phosphate | cytosol | - | WP_009559467.1 or WP_009559922.1 | -
IPDDI: Isopentenyl-diphosphate D-isomerase | Isopentenyl diphosphate <=> Dimethylallyl diphosphate | cytosol | 5.3.3.2 | WP_009559932.1 or WP_009560137.1 | -
DMATT: Dimethylallyltranstransferase | Dimethylallyl diphosphate + Isopentenyl diphosphate => Geranyl diphosphate + Diphosphate | cytosol | 2.5.1.1 | WP_009560303.1 | -
GRTT: Geranyltranstransferase | Geranyl diphosphate + Isopentenyl diphosphate => Farnesyl diphosphate + Diphosphate | cytosol | 2.5.1.10 | WP_009560303.1 | -
OCTDPS: Octaprenyl pyrophosphate synthase | Farnesyl diphosphate + 5 Isopentenyl diphosphate => All-trans-Octaprenyl diphosphate + 5 Diphosphate | cytosol | 2.5.1.90 | - | -
DHNAOT: 1,4-dihydroxy-2-naphthoate octaprenyltransferase | 1,4-Dihydroxy-2-naphthoate + All-trans-Octaprenyl diphosphate => 2-Demethylmenaquinone 8 + CO2 + H+ + Diphosphate | cytosol | - | WP_009558852.1 | -
AMMQT8_2: S-adenosylmethione:2-demethylmenaquinone methyltransferase | 2-Demethylmenaquinone 8 + S-Adenosyl-L-methionine => S-Adenosyl-L-homocysteine + H+ + Menaquinone 8 | cytosol | - | WP_009560201.1 | -
MOHMT: 3-methyl-2-oxobutanoate hydroxymethyltransferase | 3-Methyl-2-oxobutanoate + H2O + 5,10-Methylenetetrahydrofolate => 2-Dehydropantoate + 5,6,7,8-Tetrahydrofolate | cytosol | 2.1.2.11 | - | -
DPR: 2-dehydropantoate 2-reductase | 2-Dehydropantoate + H+ + NADPH => NADP+ + (R)-Pantoate | cytosol | 1.1.1.169 | WP_009559388.1 | -
PANTS: Pantothenate synthase | Beta-Alanine + ATP + (R)-Pantoate => AMP + H+ + (R)-Pantothenate + Diphosphate | cytosol | 6.3.2.1 | - | -
PNTK: Pantothenate kinase | ATP + (R)-Pantothenate => D-4'-Phosphopantothenate + ADP + H+ | cytosol | 2.7.1.33 | WP_009558824.1 or WP_009560562.1 | -
PPNCL2: Phosphopantothenate-cysteine ligase | D-4'-Phosphopantothenate + CTP + L-Cysteine => N-((R)-4-Phosphopantothenoyl)-L-cysteine + CMP + H+ + Diphosphate | cytosol | 6.3.2.5 | WP_009559923.1 | -
PPCDC: Phosphopantothenoylcysteine decarboxylase | N-((R)-4-Phosphopantothenoyl)-L-cysteine + H+ => CO2 + Pantetheine 4'-phosphate | cytosol | 4.1.1.36 | WP_009559923.1 | -
PTPATi: Pantetheine-phosphate adenylyltransferase | ATP + H+ + Pantetheine 4'-phosphate => Dephospho-CoA + Diphosphate | cytosol | 2.7.7.3 | WP_009559948.1 | -
DPCOAK: Dephospho-CoA kinase | ATP + Dephospho-CoA => ADP + CoA + H+ | cytosol | 2.7.1.24 | WP_009560368.1 | -
NADDP: NAD diphosphatase | H2O + NAD+ => AMP + 2 H+ + NMN | cytosol | 3.6.1.9 | WP_040537233.1 | -
NMNAT: Nicotinamide-nucleotide adenylyltransferase | ATP + H+ + NMN => NAD+ + Diphosphate | cytosol | 2.7.7.18 | WP_009560357.1 | -
NADK: NAD kinase | ATP + NAD+ => ADP + H+ + NADP+ | cytosol | 2.7.1.23 | WP_009560507.1 | -
NADN: NAD nucleosidase | H2O + NAD+ => ADPribose + H+ + Nicotinamide | cytosol | 3.5.1.- | - | -
NADPPPS: NADP phosphatase | H2O + NADP+ => NAD+ + Phosphate | cytosol | 3.1.3.- | - | -
NADS1: NAD synthase (nh3) | ATP + Deamino-NAD+ + Ammonium => AMP + H+ + NAD+ + Diphosphate | cytosol | 6.3.1.5 | WP_009558983.1 | -
NPHS: Naphthoate synthase | O-Succinylbenzoyl-CoA => CoA + 1,4-Dihydroxy-2-naphthoate | cytosol | 4.1.3.36 | - | -
RNMK: Ribosylnicotinamide kinase | ATP + N Ribosylnicotinamide C11H15N2O5 => ADP + H+ + NMN | cytosol | 2.7.1.22 | WP_009559516.1 | -
5DOAN: 5'-deoxyadenosine nuclosidase | 5'-Deoxyadenosine + H2O => 5'-deoxyribose + Adenine | cytosol | - | WP_009559965.1 | -
BTS5: Biotin synthase | [2Fe-2S] iron-sulfur cluster + S-Adenosyl-L-methionine + Dethiobiotin => [2Fe-1S] desulfurated iron-sulfur cluster + Biotin + 5'-Deoxyadenosine + H+ + L-Methionine | cytosol | - | - | -
I2FE2SR: ISC [2Fe-2S] regeneration | [2Fe-1S] desulfurated iron-sulfur cluster + IscS with bound sulfur + IscU scaffold protein => 4 H+ + IscS sulfur acceptor protein + IscU with bound [2Fe-2S] cluster | cytosol | - | - | -
ICYSDS: ISC Cysteine desulfuration | L-Cysteine + IscS sulfur acceptor protein => L-Alanine + IscS with bound sulfur | cytosol | - | WP_009559964.1 or WP_009559995.1 | -
I2FE2ST: ISC [2Fe-2S] Transfer | 4 H+ + IscU with bound [2Fe-2S] cluster => [2Fe-2S] iron-sulfur cluster + IscU scaffold protein | cytosol | - | - | -

Genes: WP_009559467.1, WP_009559922.1, WP_009559965.1, WP_009558821.1, WP_009560201.1, WP_009560068.1, WP_009560069.1, WP_009560071.1, WP_009560070.1, WP_009560207.1, WP_009559991.1, WP_009558852.1, WP_009560303.1, WP_009559403.1, WP_009560368.1, WP_009559388.1, WP_009559510.1, WP_009560236.1, WP_009560580.1, WP_040537213.1, WP_009560172.1, WP_009560509.1, WP_009559014.1, WP_009559013.1, WP_009559372.1, WP_009559824.1, WP_009559964.1, WP_009559995.1, WP_009559932.1, WP_009560137.1, WP_040537233.1, WP_009560507.1, WP_009558983.1, WP_009560357.1, WP_009559006.1, WP_009559304.1, WP_009560452.1, WP_009558931.1, WP_009558824.1, WP_009560562.1, WP_009559923.1, WP_009559948.1, WP_009559961.1, WP_009559516.1, WP_009559012.1